(S)-3-hydroxy-3-methylglutaryl-CoA degradation in Penicillium italicum

Class: Metabolic intermediate metabolism. Proteins placed by automatic annotation (unreviewed entries).

Sub-pathway: acetoacetate from (S)-3-hydroxy-3-methylglutaryl-CoA
Step 1 of 1: hydroxymethylglutaryl-CoA lyase (EC 4.1.3.4). Genes: PITC_016750 (A0A0A2L1L3)
  (3S)-3-hydroxy-3-methylglutaryl-CoA = acetoacetate + acetyl-CoA [RHEA:24404]
